Organism: Musa acuminata
Source: MapMan bin assignment (PLAZA 5.0)

Genes assigned to this bin (3):
- Ma05_g18370
- Ma07_g24050
- Ma09_g01060

MapMan bin: Chromatin organisation > DNA methylation > RNA-independent DNA methylation > regulatory cofactor (ORTH/VIM)
Identifier: 12.5.2.3
Parent bin: Chromatin organisation > DNA methylation > RNA-independent DNA methylation
